RNA processing > RNA modification > tRNA methylation > tRNA guanosine-methyltransferase (TRM10)
Arabidopsis thaliana, MapMan bin assignment (PLAZA 5.0)

Identifier: 16.5.7.11
Parent bin: RNA processing > RNA modification > tRNA methylation

Genes assigned to this bin (1):
- TRM10
